Organism: Vibrio xiamenensis. Proteins placed by automatic annotation (unreviewed entries).

Sub-pathway: prephenate from chorismate
Step 1 of 1: chorismate mutase (EC 5.4.99.5); prephenate dehydrogenase (EC 1.3.1.12). Genes: SAMN04488136_112103 (A0A1G8B4F7)
  chorismate = prephenate [RHEA:13897]
  prephenate + NAD(+) = 3-(4-hydroxyphenyl)pyruvate + CO2 + NADH [RHEA:13869]
Step 1 of 1: chorismate mutase (EC 5.4.99.5); prephenate dehydratase (EC 4.2.1.51). Genes: SAMN04488136_112111 (A0A1G8B387)
  chorismate = prephenate [RHEA:13897]
  prephenate + H(+) = 3-phenylpyruvate + CO2 + H2O [RHEA:21648]

Pathway: prephenate biosynthesis (metabolic intermediate biosynthesis) in Vibrio xiamenensis.
